One subsystem of cokagem C.okamuranus carotenoid curated, a genome-scale metabolic model of Cladosiphon okamuranus: 7 reactions and 1002 genes.

reaction | equation | compartment | EC | gene rule | PMID
nucleoside-triphosphatase | CTP + H2O -> H+ + phosphate + CDP | cytosol | - | (g5655.t1) or (g8093.t1) or (g9497.t1) or (g5463.t1) or (g12794.t1) or (g9224.t2) or (g9224.t1) or (g8814.t2) or (g8814.t1) or (g13979.t1) or (g13978.t1) or (g7132.t1) or (g8414.t1) or (g4102.t1) or (g8530.t1) or (g14615.t2) or (g14615.t3) or (g6678.t1) or (g13662.t1) or (g16110.t1) or (g15111.t1) or (g17940.t1) or (g6679.t1) or (g14615.t1) or (g9897.t1) or (g8601.t1) or (g8601.t2) or (g16666.t1) or (g8602.t1) or (g12423.t1) or (g4633.t2) or (g8940.t2) or (g9862.t2) or (g14043.t1) or (g7614.t1) or (g8002.t1) or (g4574.t1) or (g3721.t1) or (g6912.t2) or (g7230.t1) or (g11240.t1) or (g14271.t1) or (g3673.t1) or (g13189.t1) or (g12078.t1) or (g4854.t1) or (g7097.t1) or (g9947.t1) or (g6647.t3) or (g5412.t2) or (g4210.t1) or (g8285.t1) or (g14802.t1) or (g6056.t1) or (g10868.t1) or (g18146.t1) or (g4119.t1) or (g5519.t1) or (g10819.t1) or (g9682.t1) or (g8590.t1) or (g10216.t1) or (g15496.t1) or (g4051.t1) or (g7423.t1) or (g16493.t1) or (g14851.t1) or (g8342.t1) or (g3517.t1) or (g11175.t1) or (g14129.t1) or (g9662.t1) or (g16327.t1) or (g9797.t1) or (g8762.t1) or (g15720.t1) or (g6184.t1) or (g12016.t1) or (g6835.t1) or (g5508.t1) or (g3985.t1) or (g8843.t1) or (g8027.t1) or (g16979.t1) or (g14897.t1) or (g12340.t1) or (g13881.t1) or (g16818.t1) or (g4153.t1) or (g9561.t3) or (g3380.t1) or (g14636.t1) or (g8511.t1) or (g14144.t3) or (g15763.t1) or (g7692.t1) or (g13289.t3) or (g18153.t1) or (g12667.t1) or (g10751.t1) or (g5000.t1) or (g8407.t1) or (g15103.t1) or (g10039.t1) or (g7400.t1) or (g16727.t2) or (g7205.t1) or (g11663.t1) or (g6657.t1) or (g5732.t1) or (g16107.t1) or (g5003.t1) or (g11241.t1) or (g12017.t1) or (g12011.t1) or (g5913.t1) or (g8320.t1) or (g16984.t1) or (g4544.t1) or (g7979.t2) or (g8981.t1) or (g6323.t1) or (g14897.t3) or (g13610.t1) or (g12810.t1) or (g12211.t1) or (g10226.t1) or (g16866.t1) or (g16012.t1) or (g10347.t1) or (g14421.t1) or (g11236.t1) or (g5532.t1) or (g5843.t1) or (g7825.t1) or (g7382.t1) or (g7073.t1) or (g11995.t1) or (g19148.t1) or (g16335.t1) or (g12145.t1) or (g13288.t4) or (g9142.t1) or (g4737.t1) or (g13032.t1) or (g13434.t1) or (g8286.t1) or (g6864.t1) or (g9378.t1) or (g14623.t1) or (g4354.t1) or (g16817.t1) or (g11854.t1) or (g9797.t2) or (g9487.t1) or (g11426.t1) or (g16461.t1) or (g15093.t2) or (g4777.t1) or (g17048.t1) or (g7131.t1) or (g10406.t1) or (g13668.t4) or (g8762.t3) or (g14422.t1) or (g8127.t1) or (g14635.t1) or (g11604.t1) or (g6912.t1) or (g14146.t1) or (g4949.t1) or (g5584.t1) or (g7205.t2) or (g14623.t2) or (g5552.t3) or (g14322.t1) or (g10938.t1) or (g10630.t1) or (g7681.t1) or (g5993.t1) or (g12629.t1) or (g5704.t1) or (g5333.t1) or (g16476.t1) or (g10442.t1) or (g17541.t1) or (g9125.t1) or (g4592.t1) or (g9523.t1) or (g7972.t1) or (g14984.t1) or (g3905.t1) or (g7547.t1) or (g6618.t1) or (g13703.t1) or (g16648.t1) or (g8300.t1) or (g12742.t1) or (g12192.t1) or (g11586.t1) or (g8092.t1) or (g13958.t1) or (g4370.t2) or (g13668.t5) or (g8844.t1) or (g10191.t1) or (g3541.t1) or (g4034.t1) or (g4547.t1) or (g6257.t1) or (g12390.t1) or (g3428.t1) or (g4351.t1) or (g3347.t1) or (g6027.t1) or (g5485.t1) or (g16662.t1) or (g3476.t1) or (g13281.t1) or (g3584.t1) or (g16190.t1) or (g17155.t1) or (g15076.t1) or (g8640.t1) or (g6670.t1) or (g14818.t1) or (g18174.t1) or (g8028.t1) or (g16378.t1) or (g6712.t1) or (g3789.t1) or (g9548.t2) or (g12713.t1) or (g9972.t2) or (g11201.t1) or (g11749.t1) or (g13321.t1) or (g7101.t1) or (g4935.t3) or (g4510.t1) or (g7452.t1) or (g14680.t1) or (g13705.t1) or (g11314.t1) or (g6982.t1) or (g14452.t1) or (g15635.t1) or (g13668.t3) or (g15954.t2) or (g6217.t1) or (g6712.t2) or (g9234.t1) or (g13405.t1) or (g10046.t1) or (g7642.t1) or (g5552.t1) or (g16461.t2) or (g10175.t1) or (g4372.t1) or (g7713.t1) or (g7845.t1) or (g16264.t1) or (g15729.t1) or (g4349.t1) or (g9749.t1) or (g17097.t1) or (g9548.t3) or (g14070.t1) or (g8510.t1) or (g9017.t1) or (g14005.t1) or (g8659.t1) or (g9605.t1) or (g15093.t1) or (g12633.t1) or (g14779.t1) or (g19125.t3) or (g7855.t1) or (g15730.t1) or (g10859.t1) or (g16457.t1) or (g14983.t1) or (g8919.t1) or (g13288.t3) or (g12002.t2) or (g5748.t1) or (g9115.t1) or (g3369.t1) or (g3590.t1) or (g8247.t2) or (g7265.t1) or (g10443.t1) or (g9548.t4) or (g6068.t1) or (g3389.t1) or (g9075.t1) or (g9684.t1) or (g16321.t1) or (g4515.t1) or (g8077.t1) or (g6703.t1) or (g15995.t1) or (g3361.t1) or (g8433.t1) or (g14756.t1) or (g9968.t1) or (g4405.t1) or (g7239.t2) or (g16054.t1) or (g12780.t1) or (g3646.t1) or (g10753.t1) or (g13129.t1) or (g4689.t1) or (g17313.t1) or (g6637.t1) or (g17967.t1) or (g16731.t1) or (g5558.t1) or (g12411.t1) or (g13465.t1) or (g13374.t1) or (g19032.t1) or (g12241.t2) or (g4286.t1) or (g12352.t1) or (g7130.t1) or (g14331.t1) or (g11739.t1) or (g15635.t2) or (g9255.t2) or (g16011.t1) or (g10605.t1) or (g5892.t1) or (g10132.t1) or (g9549.t1) or (g13991.t2) or (g8272.t1) or (g9385.t1) or (g12204.t1) or (g7247.t1) or (g5469.t1) or (g8499.t1) or (g14548.t1) or (g7726.t1) or (g18714.t1) or (g4239.t1) or (g9507.t1) or (g4177.t1) or (g16471.t1) or (g17106.t1) or (g5070.t1) or (g3837.t1) or (g6657.t2) or (g11199.t1) or (g10980.t1) or (g4873.t1) or (g10487.t1) or (g14494.t1) or (g7643.t1) or (g9970.t1) or (g10440.t1) or (g9351.t1) or (g3678.t1) or (g9645.t1) or (g3292.t2) or (g9561.t1) or (g5449.t1) or (g15030.t1) or (g8762.t2) or (g6923.t1) or (g5744.t1) or (g12310.t1) or (g12253.t1) or (g3519.t1) or (g14562.t1) or (g3314.t1) or (g4273.t1) or (g4471.t1) or (g3572.t1) or (g3927.t1) or (g6922.t1) or (g12040.t1) or (g11750.t1) or (g9452.t1) or (g6894.t1) or (g11899.t1) or (g3811.t1) or (g12265.t1) or (g12366.t1) or (g12347.t1) or (g9861.t1) or (g7712.t1) or (g13370.t1) or (g16365.t1) or (g12996.t1) or (g11096.t1) or (g7611.t1) or (g6209.t1) or (g8881.t1) or (g3457.t1) or (g7886.t1) or (g12717.t1) or (g15294.t1) or (g8941.t1) or (g16990.t2) or (g6529.t1) or (g18721.t1) or (g15747.t1) or (g5658.t1) or (g10703.t1) or (g8488.t1) or (g15292.t1) or (g10068.t1) or (g18054.t1) or (g4844.t1) or (g11101.t1) or (g4050.t1) or (g9097.t1) or (g4152.t1) or (g6053.t1) or (g4212.t1) or (g14897.t2) or (g3912.t1) or (g12772.t1) or (g12142.t1) or (g6295.t1) or (g12730.t1) or (g14322.t2) or (g4370.t3) or (g6618.t3) or (g18798.t1) or (g3667.t1) or (g9354.t1) or (g14795.t1) or (g14074.t1) or (g11490.t1) or (g5594.t1) or (g16188.t1) or (g4935.t4) or (g10120.t1) or (g6299.t1) or (g4546.t1) or (g6184.t2) or (g11523.t1) or (g8298.t1) or (g15954.t1) or (g3543.t1) or (g11951.t1) or (g16832.t1) or (g17547.t1) or (g10102.t1) or (g10247.t1) or (g13668.t1) or (g9575.t1) or (g4519.t1) or (g4886.t1) or (g4935.t1) or (g11216.t1) or (g11881.t1) or (g5700.t1) or (g13142.t1) or (g3972.t1) or (g15734.t1) or (g4813.t1) or (g6613.t1) or (g9592.t1) or (g5003.t2) or (g16914.t1) or (g7265.t2) or (g12738.t1) or (g10284.t1) or (g14342.t2) or (g5608.t1) or (g16039.t1) or (g9561.t2) or (g11857.t1) or (g12773.t1) or (g12341.t1) or (g9576.t1) or (g12603.t1) or (g14618.t1) or (g10825.t1) or (g15060.t1) or (g19005.t2) or (g12142.t2) or (g8608.t1) or (g13467.t1) or (g16363.t1) or (g6352.t1) or (g3551.t2) or (g3646.t2) or (g10323.t1) or (g15790.t1) or (g8089.t1) or (g7428.t1) or (g12372.t1) or (g15677.t1) or (g6298.t2) or (g14897.t4) or (g7873.t1) or (g13668.t2) or (g12673.t1) or (g8128.t1) or (g8591.t1) or (g11749.t2) or (g5745.t1) or (g15678.t1) or (g15733.t1) or (g8214.t1) or (g9000.t1) or (g10721.t1) or (g15793.t1) or (g8607.t1) or (g6648.t1) or (g8247.t1) or (g3672.t1) or (g3901.t1) or (g4511.t2) or (g3986.t1) or (g8518.t1) or (g3974.t1) or (g11243.t1) or (g12428.t1) or (g14499.t1) or (g6318.t1) or (g11782.t1) or (g9329.t1) or (g10429.t1) or (g7357.t1) or (g6027.t2) or (g4370.t4) or (g8532.t1) or (g12624.t1) or (g9398.t1) or (g15690.t1) or (g3383.t1) or (g4403.t1) or (g7979.t1) or (g9199.t2) or (g8892.t1) or (g10046.t2) or (g9314.t2) or (g4480.t1) or (g14282.t1) or (g4004.t1) or (g6324.t1) or (g7489.t1) or (g5552.t4) or (g5042.t1) or (g6328.t1) or (g6370.t1) or (g9695.t1) or (g4003.t1) or (g14289.t1) or (g17260.t1) or (g9255.t1) or (g13465.t2) or (g15171.t1) or (g7779.t1) or (g16834.t1) or (g17052.t1) or (g12694.t1) or (g13288.t2) or (g13977.t1) or (g17014.t1) or (g9439.t1) or (g18153.t2) or (g16383.t1) or (g11529.t1) or (g11837.t1) or (g18224.t1) or (g17540.t1) or (g13471.t1) or (g8458.t1) or (g7264.t1) or (g12251.t1) or (g13288.t1) or (g12476.t1) or (g5552.t2) or (g6244.t1) or (g5043.t2) or (g8450.t1) or (g16990.t1) or (g17890.t1) or (g11714.t1) or (g5412.t1) or (g3551.t3) or (g4198.t1) or (g11889.t1) or (g6637.t2) or (g3331.t1) or (g5838.t1) or (g13991.t1) or (g7239.t1) or (g7373.t1) or (g16486.t1) or (g13248.t1) or (g12441.t1) or (g13973.t1) or (g11956.t1) or (g4196.t2) or (g12015.t1) or (g11214.t1) or (g3755.t1) or (g6846.t1) or (g12639.t1) or (g9972.t1) or (g6232.t1) or (g15757.t1) or (g12748.t1) or (g6339.t1) or (g15043.t1) or (g14086.t1) or (g17731.t1) or (g16336.t1) or (g11530.t1) or (g4704.t1) or (g11563.t1) or (g6178.t1) or (g12389.t1) or (g9330.t1) or (g4633.t1) or (g5531.t1) or (g7790.t1) or (g12277.t2) or (g6262.t1) or (g18799.t2) or (g7323.t1) or (g15249.t1) or (g12002.t1) or (g7725.t1) or (g3551.t1) or (g13340.t1) or (g12879.t1) or (g3292.t1) or (g6172.t1) or (g14418.t1) or (g14144.t2) or (g5541.t1) or (g5557.t1) or (g8961.t1) or (g12700.t1) or (g19231.t1) or (g9106.t1) or (g9456.t1) or (g7221.t1) or (g11307.t2) or (g17155.t2) or (g8024.t1) or (g7450.t2) or (g14628.t1) or (g18779.t2) or (g6953.t1) or (g3306.t1) or (g14560.t1) or (g3973.t1) or (g16707.t2) or (g10330.t1) or (g12013.t1) or (g3564.t1) or (g11176.t1) or (g5593.t1) or (g15745.t1) or (g9438.t1) or (g14086.t2) or (g18262.t1) or (g16010.t1) or (g7715.t1) or (g15470.t1) or (g11276.t1) or (g16485.t1) or (g4084.t1) or (g9880.t1) or (g7643.t2) or (g11229.t1) or (g15731.t1) or (g12241.t1) or (g6880.t1) or (g4707.t1) or (g14556.t1) or (g8642.t1) or (g13758.t1) or (g6403.t1) or (g8538.t1) or (g12012.t1) or (g10830.t1) or (g6647.t2) or (g12169.t2) or (g7130.t2) or (g6959.t1) or (g19125.t1) or (g10077.t1) or (g3631.t1) or (g5563.t1) or (g16466.t1) or (g10021.t1) or (g8835.t1) or (g6647.t1) or (g11559.t1) or (g3492.t1) or (g12410.t1) or (g4841.t1) or (g4094.t1) or (g14280.t1) or (g12647.t1) or (g16648.t2) or (g9548.t1) or (g4320.t1) or (g16725.t1) or (g13297.t1) or (g6026.t1) or (g4196.t1) or (g12780.t2) or (g9199.t1) or (g15087.t1) or (g13196.t1) or (g6278.t1) or (g6179.t1) or (g6114.t1) or (g8954.t1) or (g13391.t1) or (g10115.t1) or (g15057.t1) or (g14279.t1) or (g8862.t1) or (g10959.t1) or (g11034.t1) or (g16362.t1) or (g12581.t1) or (g11586.t2) or (g7450.t1) or (g9560.t1) or (g13702.t1) or (g12025.t1) or (g14138.t1) or (g6854.t1) or (g9578.t3) or (g10657.t1) or (g14756.t2) or (g7549.t1) or (g12028.t1) or (g17226.t1) or (g7643.t3) or (g14786.t1) or (g7049.t1) or (g3946.t1) or (g9292.t1) or (g10489.t1) or (g17697.t2) or (g4362.t1) or (g5464.t1) or (g10445.t1) or (g18779.t1) or (g4095.t1) or (g5992.t1) or (g3364.t1) or (g9411.t1) or (g11515.t1) or (g12749.t1) or (g10711.t1) or (g7630.t1) or (g15465.t1) or (g4923.t1) or (g15633.t1) or (g16647.t1) or (g3564.t2) or (g15723.t1) or (g3617.t1) or (g16389.t1) or (g18346.t1) or (g17697.t1) or (g14825.t1) or (g4687.t1) or (g15312.t1) or (g9542.t1) or (g9707.t1) or (g4204.t1) or (g4103.t2) or (g15587.t1) or (g9971.t1) or (g9862.t1) or (g5478.t1) or (g11020.t1) or (g12057.t1) or (g12782.t1) or (g11086.t1) or (g14895.t1) or (g12665.t1) or (g9797.t3) or (g12728.t1) or (g13003.t1) or (g7870.t1) or (g8322.t1) or (g10719.t1) or (g11307.t1) or (g17622.t1) or (g12169.t1) or (g16022.t1) or (g9491.t1) or (g18799.t1) or (g8888.t1) or (g4907.t1) or (g11317.t1) or (g8204.t1) or (g10583.t1) or (g15549.t1) or (g13431.t1) or (g6549.t1) or (g11109.t1) or (g9666.t1) or (g9578.t1) or (g16082.t1) or (g16707.t1) or (g7510.t1) or (g16727.t1) or (g14773.t1) or (g17887.t1) or (g14869.t1) or (g13651.t1) or (g8193.t1) or (g4535.t1) or (g6298.t1) or (g13352.t1) or (g12689.t1) or (g4794.t1) or (g10661.t1) or (g17021.t2) or (g12648.t1) or (g8177.t1) or (g7958.t1) or (g9231.t1) or (g13031.t1) or (g6498.t1) or (g9644.t1) or (g5670.t1) or (g16035.t2) or (g3897.t1) or (g5564.t1) or (g7482.t1) or (g4617.t1) or (g5354.t1) or (g11303.t1) or (g8940.t1) or (g14867.t1) or (g3936.t1) or (g3971.t1) or (g5375.t1) or (g13255.t1) or (g9025.t1) or (g7366.t1) or (g6404.t1) or (g14288.t1) or (g6019.t1) or (g3752.t1) or (g9683.t1) or (g11215.t1) or (g14342.t1) or (g3928.t1) or (g16289.t1) or (g4407.t1) or (g18691.t2) or (g19125.t2) or (g17623.t1) or (g8164.t1) or (g12221.t1) or (g4367.t1) or (g12241.t3) or (g10828.t1) or (g4511.t1) or (g13372.t1) or (g6747.t1) or (g16402.t1) or (g11875.t1) or (g15677.t2) or (g10565.t1) or (g17965.t1) or (g13289.t2) or (g5826.t1) or (g4362.t2) or (g4026.t1) or (g4079.t1) or (g6853.t1) or (g3638.t1) or (g9578.t2) or (g8798.t1) or (g14254.t1) or (g16035.t1) or (g14370.t1) or (g6189.t2) or (g16662.t2) or (g8535.t1) or (g8206.t1) or (g18691.t1) or (g10129.t1) or (g4403.t2) or (g12260.t1) or (g15721.t1) or (g6548.t1) or (g12022.t1) or (g11445.t1) or (g12014.t1) or (g5056.t1) or (g13289.t1) or (g6589.t1) or (g12646.t1) or (g16479.t1) or (g7292.t1) or (g5435.t1) or (g8178.t1) or (g4706.t1) or (g5043.t1) or (g19005.t1) or (g8677.t1) or (g11007.t1) or (g8163.t1) or (g6228.t1) or (g16069.t1) or (g14524.t1) or (g17021.t1) or (g4432.t1) or (g9505.t1) or (g16837.t1) or (g7130.t3) or (g17023.t1) or (g14755.t1) or (g6772.t1) or (g6495.t1) or (g12277.t1) or (g6023.t1) or (g5018.t1) or (g10184.t1) or (g11008.t1) or (g12446.t1) or (g3520.t1) or (g13630.t1) or (g6359.t1) or (g6633.t1) or (g6914.t1) or (g7649.t1) or (g15728.t1) or (g14144.t1) or (g13290.t1) or (g17888.t1) or (g9715.t1) or (g4103.t1) or (g14428.t1) or (g12440.t1) or (g15995.t2) or (g4378.t1) or (g3506.t1) or (g8054.t1) or (g16039.t2) or (g3977.t1) or (g3769.t1) or (g8172.t1) or (g4935.t2) or (g7212.t1) or (g6210.t1) or (g17194.t1) or (g14833.t1) or (g10461.t1) or (g17456.t1) or (g4946.t1) or (g7642.t2) or (g14266.t1) or (g6189.t1) or (g15267.t1) or (g4370.t1) or (g14557.t1) or (g6618.t2) or (g10470.t1) or (g16048.t1) or (g6229.t1) or (g12772.t2) or (g11844.t1) or (g14046.t1) or (g10732.t1) | -
ribonucleoside-diphosphate reductase activity, thioredoxin disulfide as acceptor | CDP + a reduced thioredoxin -> dCDP + an oxidized thioredoxin + H2O | cytosol | - | (g16942.t1) or (g11272.t1) or (g3960.t1) or (g3959.t1) or (g16067.t1) or (g3870.t1) or (g16083.t1) or (g16066.t1) | -
nucleoside diphosphate kinase | dCDP + ATP -> dCTP + ADP | cytosol | - | (g11360.t1) or (g7983.t1) or (g12066.t1) or (g8846.t1) or (g15717.t1) or (g4257.t1) or (g5829.t2) or (g5829.t1) or (g3959.t1) or (g16067.t1) or (g16942.t1) or (g5721.t1) or (g9126.t1) or (g15513.t1) or (g8993.t1) | -
nucleoside-diphosphatase | H2O + dCDP -> dCMP + phosphate + H+ | cytosol | - | (g18461.t1) or (g6703.t1) or (g8172.t1) or (g15997.t1) | -
thymidylate synthase | a 5,10-methylene-tetrahydrofolate + dUMP -> a 7,8-dihydrofolate + dTMP | cytosol | - | g14068.t1 | -
dTMP kinase | dTMP + ATP -> ADP + dTDP | cytosol | - | g4561.t1 | -
nucleoside diphosphate kinase | ATP + dTDP -> dTTP + ADP | cytosol | - | (g11360.t1) or (g15717.t1) or (g4257.t1) or (g7983.t1) or (g12066.t1) or (g8846.t1) or (g5829.t2) or (g5829.t1) or (g3959.t1) or (g16067.t1) or (g16942.t1) or (g5721.t1) or (g8993.t1) or (g15513.t1) or (g9126.t1) | -

Subsystem: pyrimidine deoxyribonucleotides biosynthesis from CTP